Organism: Cryomyces minteri. Proteins placed by automatic annotation (unreviewed entries).

Sub-pathway: acetoacetate from (S)-3-hydroxy-3-methylglutaryl-CoA
Step 1 of 1: hydroxymethylglutaryl-CoA lyase (EC 4.1.3.4). Genes: B0A49_02954 (A0A4U0XE89), B0A49_01582 (A0A4U0XUJ6)
  (3S)-3-hydroxy-3-methylglutaryl-CoA = acetoacetate + acetyl-CoA [RHEA:24404]

Pathway: (S)-3-hydroxy-3-methylglutaryl-CoA degradation (metabolic intermediate metabolism) in Cryomyces minteri.
